Glycolysis in Pseudoteredinibacter isoporae

Class: Carbohydrate degradation. Proteins placed by automatic annotation (unreviewed entries).

Sub-pathway: D-glyceraldehyde 3-phosphate and glycerone phosphate from D-glucose
Step 2 of 4: glucose-6-phosphate isomerase (EC 5.3.1.9). Genes: pgi (HNR48_000295, A0A7X0JPP6), pgi (HNR48_001253, A0A7X0JT63)
  alpha-D-glucose 6-phosphate = beta-D-fructose 6-phosphate [RHEA:11816]
Step 3 of 4: diphosphate--fructose-6-phosphate 1-phosphotransferase (EC 2.7.1.90). Genes: pfp (HNR48_003249, A0A7X0MYD7)
  beta-D-fructose 6-phosphate + diphosphate = beta-D-fructose 1,6-bisphosphate + phosphate + H(+) [RHEA:13613]
Step 4 of 4: fructose-bisphosphate aldolase (EC 4.1.2.13). Genes: HNR48_000790 (A0A7X0JQM5)
  beta-D-fructose 1,6-bisphosphate = D-glyceraldehyde 3-phosphate + dihydroxyacetone phosphate [RHEA:14729]

Sub-pathway: D-glyceraldehyde 3-phosphate from glycerone phosphate
Step 1 of 1: triose-phosphate isomerase (EC 5.3.1.1). Genes: tpiA (HNR48_001490, A0A7X0JS95)
  D-glyceraldehyde 3-phosphate = dihydroxyacetone phosphate [RHEA:18585]

Sub-pathway: pyruvate from D-glyceraldehyde 3-phosphate
Step 2 of 5: phosphoglycerate kinase (EC 2.7.2.3). Genes: pgk (HNR48_000789, A0A7X0JSF9)
  (2R)-3-phosphoglycerate + ATP = (2R)-3-phospho-glyceroyl phosphate + ADP [RHEA:14801]
Step 3 of 5: phosphoglycerate mutase (2,3-diphosphoglycerate-dependent) (EC 5.4.2.11); phosphoglycerate mutase (2,3-diphosphoglycerate-independent) (EC 5.4.2.12). Genes: gpmI (HNR48_000144, A0A7X0JR55)
  (2R)-2-phosphoglycerate = (2R)-3-phosphoglycerate [RHEA:15901]
Step 4 of 5: phosphopyruvate hydratase (EC 4.2.1.11). Genes: eno (HNR48_001722, A0A7X0JT94)
  (2R)-2-phosphoglycerate = phosphoenolpyruvate + H2O [RHEA:10164]
Step 5 of 5: pyruvate kinase (EC 2.7.1.40). Genes: HNR48_000336 (A0A7X0JR02), HNR48_002356 (A0A7X0JVB6), HNR48_002872 (A0A7X0MYY9)
  pyruvate + ATP = phosphoenolpyruvate + ADP + H(+) [RHEA:18157]
